# Ornithine Transcarbamylase Deficiency (OTC Deficiency) (SMP0120542, PW121798)

Organism: Mus musculus
Category: Metabolite Pathway / Disease

## Description
Ornithine transcarbamylase deficiency (OTC deficiency), is a rare inborn error of metabolism (IEM) and X-linked disorder of the urea cycle caused by a deficiency of ornithine transcarbamylase. Ornithine transcarbamylase is responsible for processing nitrogen produced by the urea cycle. This disorder is characterized by a large accumulation of ammonia in the bloodstream. Symptoms of the disorder include lethargy, seizures, or coma. Treatment with hemodialysis is very effective in patients with high ammonia blood levels. It is estimated that ornithine transcarbamylase deficiency affects 1 in 14,000 to 1 in 77,000 individuals. These estimates are very different because adults with the late-onset form of ornithine transcarbamylase deficiency are less likely to come to medical attention.

## Reactions
1. Transport: L-Glutamine [Extracellular Space] => L-Glutamine [Cytoplasm]
2. L-Glutamine + Water => L-Glutamic acid + Ammonia; catalyst: Glutaminase kidney isoform, mitochondrial (Gls); EC 3.5.1.2; in Mitochondrion
3. Transport: L-Aspartic acid [Mitochondrial Matrix] + L-Glutamic acid [Mitochondrial Intermembrane Space] => L-Aspartic acid [Mitochondrial Intermembrane Space] + L-Glutamic acid [Mitochondrial Matrix]
4. Water + L-Glutamic acid + NAD => Ammonia + Oxoglutaric acid + NADH; catalyst: Glutamate dehydrogenase 1, mitochondrial (Glud1); EC 1.4.1.3; in Mitochondrial Matrix
5. L-Aspartic acid + Oxoglutaric acid <=> Oxalacetic acid + L-Glutamic acid; catalyst: Aspartate aminotransferase, mitochondrial (Got2); in Mitochondrial Matrix
6. L-Alanine + Oxoglutaric acid <=> Pyruvic acid + L-Glutamic acid; catalyst: Alanine aminotransferase 1 (Accsl); EC 2.6.1.2; in Mitochondrial Matrix
7. Transport: L-Alanine [Extracellular Space] => L-Alanine [Cytoplasm]; transporter: Excitatory amino acid transporter 5 (Slc1a7)
8. Water + Carbon dioxide + Ammonia + 2 Adenosine triphosphate => Phosphoric acid + Carbamoyl phosphate + 2 Adenosine diphosphate; catalyst: CAD protein (Cad); EC 6.3.4.16; in Mitochondrial Matrix
9. Carbamoyl phosphate + Ornithine => Citrulline + Phosphate; catalyst: Ornithine carbamoyltransferase, mitochondrial (Otc); EC 2.1.3.3; in Mitochondrial Matrix
10. L-Aspartic acid + Citrulline + Adenosine triphosphate => Adenosine monophosphate + Argininosuccinic acid + Pyrophosphate; catalyst: Argininosuccinate synthase (Ass1); EC 6.3.4.5; in Cytoplasm
11. 2 Argininosuccinic acid => Fumaric acid + L-Arginine; catalyst: Argininosuccinate lyase (Asl); EC 4.3.2.1; in Cytoplasm
12. L-Arginine + Water => Ornithine + Urea; catalyst: Arginase-1 (Arg1); EC 3.5.3.1; in Cytoplasm
13. Transport: 0 Citrulline [Mitochondrial Matrix] + Ornithine [Cytoplasm] => 0 Citrulline [Cytoplasm] + Ornithine [Mitochondrial Matrix]; transporter: Mitochondrial uncoupling protein 3 (Ucp3)

## Linked pathways
Glutamate Metabolism (SMP0000072) via L-Glutamine, Oxoglutaric acid, L-Glutamic acid; D-Arginine and D-Ornithine Metabolism (SMP0000036) via Ornithine, L-Arginine; Histidine Metabolism (SMP0000044) via L-Glutamic acid; Pyrimidine Metabolism (SMP0000046) via L-Glutamine; Alanine Metabolism (SMP0000055) via L-Glutamic acid, L-Alanine, Oxoglutaric acid; Purine Metabolism (SMP0000050) via Ammonia; Citric Acid Cycle (SMP0000057) via Fumaric acid; Aspartate Metabolism (SMP0000067) via L-Aspartic acid; Ammonia Recycling (SMP0000009) via L-Glutamine, Ammonia, L-Glutamic acid; Malate-Aspartate Shuttle (SMP0000129) via Oxoglutaric acid; Gluconeogenesis (SMP0000128) via Oxoglutaric acid; Glucose-Alanine Cycle (SMP0000127) via Oxoglutaric acid, Ammonia, L-Glutamic acid, Oxalacetic acid, L-Alanine; Arginine and Proline Metabolism (SMP0000020) via L-Arginine; Selenoamino Acid Metabolism (SMP0000029) via L-Alanine; Porphyrin Metabolism (SMP0000024) via L-Glutamic acid

## Proteins
Excitatory amino acid transporter 5 (Slc1a7, Q8JZR4); CAD protein (Cad, B2RQC6); Probable inactive 1-aminocyclopropane-1-carboxylate synthase-like protein 2 (Accsl, Q3UX83); Aspartate aminotransferase, mitochondrial (Got2, P05202); Argininosuccinate lyase (Asl, Q91YI0); Arginase-1 (Arg1, Q61176); Argininosuccinate synthase (Ass1, P16460); Glutamate dehydrogenase 1, mitochondrial (Glud1, P26443); Glutaminase kidney isoform, mitochondrial (Gls, D3Z7P3); Mitochondrial uncoupling protein 3 (Ucp3, P56501); Ornithine carbamoyltransferase, mitochondrial (Otc, P11725)

## Metabolites
Adenosine diphosphate; Adenosine monophosphate; Adenosine triphosphate; Ammonia; Argininosuccinic acid; Carbamoyl phosphate; Carbon dioxide; Citrulline; Fumaric acid; L-Alanine; L-Arginine; L-Aspartic acid; L-Glutamic acid; L-Glutamine; NAD; NADH; Ornithine; Oxalacetic acid; Oxoglutaric acid; Phosphate; Phosphoric acid; Pyrophosphate; Pyruvic acid; Urea; Water

## References
PMID 24006547, PMID 15122758, PMID 15489334, PMID 21183079, PMID 16141072, PMID 1711373, PMID 19468303, PMID 3782150, PMID 2828632